A KEGG organism pathway
Organism: Lacrimispora xylanolytica (Prokaryotes > Bacteria > Clostridia > Lacrimispora)
Projected from a reference pathway through KEGG orthologs, so not all of it need apply to this organism.

## Reactions
  Acetyl-CoA => Acetoacetyl-CoA. 2 Acetyl-CoA <=> CoA + Acetoacetyl-CoA (R00238, EC 2.3.1.9). Catalysed by acetyl-CoA C-acetyltransferase: OW255_05415, OW255_07570, OW255_13815.
  2-Phosphoglycolate => Glycolate. 2-Phosphoglycolate + H2O <=> Glycolate + Orthophosphate (R01334, EC 3.1.3.18). Catalysed by phosphoglycolate phosphatase: OW255_09945.
  Glycine => L-Serine. 5,10-Methylenetetrahydrofolate + Glycine + H2O <=> Tetrahydrofolate + L-Serine (R00945, EC 2.1.2.1). Catalysed by glycine hydroxymethyltransferase: OW255_03620.
  Acetyl-CoA + Oxaloacetate <=> Citrate. Citrate + CoA <=> Acetyl-CoA + H2O + Oxaloacetate (R00351, EC 2.3.3.1). Catalysed by citrate synthase: OW255_10300.
  Citrate <=> cis-Aconitate. Citrate <=> cis-Aconitate + H2O (R01325, EC 4.2.1.3). Catalysed by aconitate hydratase: OW255_05640, OW255_10295, OW255_15405, OW255_17800.
  cis-Aconitate <=> Isocitrate. Isocitrate <=> cis-Aconitate + H2O (R01900, EC 4.2.1.3). Catalysed by aconitate hydratase: OW255_05640, OW255_10295, OW255_15405, OW255_17800.
  L-Glutamate => L-Glutamine. ATP + L-Glutamate + Ammonia <=> ADP + Orthophosphate + L-Glutamine (R00253, EC 6.3.1.2). Catalysed by glutamine synthetase: glnA (OW255_14425), OW255_18465.
  D-Glycerate => 2-Phospho-D-glycerate. D-Glycerate + ATP <=> 2-Phospho-D-glycerate + ADP (R08572, EC 2.7.1.165). Catalysed by glycerate 2-kinase: OW255_16580.
  4-Hydroxy-2-oxoglutarate <=> Pyruvate + Glyoxylate (R00470, EC 4.1.3.42). Catalysed by 2-dehydro-3-deoxyphosphogluconate aldolase / (4S)-4-hydroxy-2-oxoglutarate aldolase: OW255_12545.
  Ethylene glycol <=> Glycolaldehyde. Ethylene glycol + NAD+ <=> Glycolaldehyde + NADH + H+ (R01781, EC 1.1.1.77). Catalysed by lactaldehyde reductase: fucO (OW255_09285).

This pathway is Glyoxylate and dicarboxylate metabolism - Lacrimispora xylanolytica.
KEGG pathway lxa00630
Class: Metabolism > Carbohydrate metabolism
